A KEGG organism pathway
Organism: Cellulosimicrobium sp. TH-20 (Prokaryotes > Bacteria > Actinomycetota > Cellulosimicrobium)
The steps and any description are KEGG's general ones. This genome's genes are matched to them by orthology.

## Reactions
Phosphatidate => CDP-diacylglycerol. CTP + Phosphatidate <=> Diphosphate + CDP-diacylglycerol (R01799, EC 2.7.7.41). Catalysed by phosphatidate cytidylyltransferase: B8281_14985.
1,2-Diacyl-sn-glycerol => Phosphatidate. ATP + 1,2-Diacyl-sn-glycerol <=> ADP + Phosphatidate (R02240, EC 2.7.1.107). Catalysed by diacylglycerol kinase (ATP): B8281_13100, B8281_01545.
sn-Glycero-3-phosphocholine => sn-Glycerol 3-phosphate + Choline. sn-Glycero-3-phosphocholine + H2O <=> Choline + sn-Glycerol 3-phosphate (R01030, EC 3.1.4.46). Catalysed by glycerophosphoryl diester phosphodiesterase: B8281_05655, B8281_13435, B8281_00525.
sn-Glycerol 3-phosphate <=> Glycerone phosphate. sn-Glycerol 3-phosphate + NAD+ <=> Glycerone phosphate + NADH + H+ (R00842, EC 1.1.1.94). Catalysed by glycerol-3-phosphate dehydrogenase (NAD(P)+): B8281_10205.
1-Acyl-sn-glycerol 3-phosphate => Phosphatidate. Phosphatidate + CoA <=> 1-Acyl-sn-glycerol 3-phosphate + Acyl-CoA (R02241, EC 2.3.1.51). Catalysed by 1-acyl-sn-glycerol-3-phosphate acyltransferase: B8281_12655, B8281_04640, B8281_11425.
sn-Glycerol 3-phosphate <=> Glycerone phosphate. sn-Glycerol 3-phosphate + NADP+ <=> Glycerone phosphate + NADPH + H+ (R00844, EC 1.1.1.94). Catalysed by glycerol-3-phosphate dehydrogenase (NAD(P)+): B8281_10205.
sn-Glycerol 3-phosphate <=> Glycerone phosphate. sn-Glycerol 3-phosphate + FAD <=> Glycerone phosphate + FADH2 (R00848, EC 1.1.5.3). Catalysed by glycerol-3-phosphate dehydrogenase: B8281_18400.
sn-Glycerol 3-phosphate => CDP-glycerol. CTP + sn-Glycerol 3-phosphate <=> Diphosphate + CDP-glycerol (R00856, EC 2.7.7.39). Catalysed by glycerol-3-phosphate cytidylyltransferase: B8281_08230.
sn-Glycero-3-phosphoethanolamine => Ethanolamine + sn-Glycerol 3-phosphate. sn-Glycero-3-phosphoethanolamine + H2O <=> Ethanolamine + sn-Glycerol 3-phosphate (R01470, EC 3.1.4.46). Catalysed by glycerophosphoryl diester phosphodiesterase: B8281_05655, B8281_13435, B8281_00525.
CDP-diacylglycerol => Phosphatidylglycerophosphate. CDP-diacylglycerol + sn-Glycerol 3-phosphate <=> CMP + Phosphatidylglycerophosphate (R01801, EC 2.7.8.5). Catalysed by CDP-diacylglycerol---glycerol-3-phosphate 3-phosphatidyltransferase: B8281_14765.
CDP-diacylglycerol + Phosphatidylglycerol => Cardiolipin. Phosphatidylglycerol + CDP-diacylglycerol <=> Cardiolipin + CMP (R02030, EC 2.7.8.41). Catalysed by cardiolipin synthase (CMP-forming): B8281_13255.
Phosphatidylglycerol => Cardiolipin. 2 Phosphatidylglycerol <=> Cardiolipin + Glycerol (R07390, EC 2.7.8.-). Catalysed by cardiolipin synthase A/B: B8281_13205.

Name of this pathway: Glycerophospholipid metabolism - Cellulosimicrobium sp. TH-20
KEGG pathway cet00564
Class: Metabolism > Lipid metabolism
